EMBL GEMs Legionella longbeachae NSW150: Lysine metabolism
Organism: Legionella longbeachae NSW150
16 reactions and 8 genes.
The model file names no subsystems; reactions are grouped by the subsystem or pathway that their identifiers have in BiGG, VMH, KEGG or MetaCyc, so a group may be only a fragment of its pathway.

reaction | equation | compartment | EC | gene rule | PMID
LYSMO: Lysine oxygenase | L-Lysine + O2 -> CO2 + H+ + H2O + 5-Aminopentanamide | cytosol | 1.13.12.2 | - | -
APENTAMAH | H2O + 5-Aminopentanamide -> 5-Aminopentanoate + Ammonia | cytosol | 3.5.1.30 | - | -
APTNAT: 5-aminopentanoate:2-oxoglutarate aminotransferase | 2-Oxoglutarate + 5-Aminopentanoate <-> L-Glutamate + 5-Oxopentanoate | cytosol | 2.6.1.48 | - | -
AATA: 2 aminoadipate transaminase | L-Glutamate + 2 Oxoadipate <-> 2-Oxoglutarate + L 2 Aminoadipate | cytosol | 2.6.1.39 | - | -
OXPTNDH: Glutarate-semialdehyde:NAD+ oxidoreductase | H2O + Nicotinamide adenine dinucleotide + 5-Oxopentanoate -> 2 H+ + Nicotinamide adenine dinucleotide - reduced + Glutarate | cytosol | 1.2.1.20 | LLO_RS00530 or LLO_RS09210 or LLO_RS15865 | -
GLCOAS: Glutaryl-CoA synthetase | ATP + Coenzyme A + Glutarate -> ADP + Phosphate + Glutaryl-CoA | cytosol | 6.2.1.6 | sucD | -
GLUTCOADHc: Glutaryl-CoA dehydrogenase (citosol) | Flavin adenine dinucleotide oxidized + H+ + Glutaryl-CoA -> Crotonoyl-CoA + CO2 + Flavin adenine dinucleotide reduced | cytosol | 1.3.99.7 | LLO_RS03300 | -
LYSRC: Lysine racemase | L-Lysine <-> D-Lysine | cytosol | 5.1.1.9 | - | -
DLYSPYRAT: D Lysinepyruvate aminotransferase | Pyruvate + D-Lysine <-> D-Alanine + 6-Amino-2-oxohexanoate | cytosol | - | - | -
AOXHEXCYCL: PPD2CSPp spontaneous cyclization reaction | 6-Amino-2-oxohexanoate <-> H2O + Delta1-Piperideine-2-carboxylate | cytosol | - | - | -
1PPDCRc: L PipecolateNADP 2 oxidoreductase | H+ + Nicotinamide adenine dinucleotide phosphate - reduced + Delta1-Piperideine-2-carboxylate -> Nicotinamide adenine dinucleotide phosphate + L-Pipecolate | cytosol | 1.5.1.21 | - | -
LPCOXc: L Pipecolateoxygen 1 6 oxidoreductase | O2 + L-Pipecolate -> H+ + Hydrogen peroxide + 2,3,4,5-Tetrahydropyridine-2-carboxylate | cytosol | 1.5.3.7 | - | -
AADSACYCL: AAPSAS | H+ + H2O + 2,3,4,5-Tetrahydropyridine-2-carboxylate <-> L 2 Aminoadipate 6 semialdehyde | cytosol | 1.2.1.31, 1.4.1.18 | - | -
AASAD3: L-aminoadipate-semialdehyde dehydrogenase (NADH) | H2O + Nicotinamide adenine dinucleotide + L 2 Aminoadipate 6 semialdehyde -> 2 H+ + Nicotinamide adenine dinucleotide - reduced + L 2 Aminoadipate | cytosol | 1.2.1.31 | amaB | -
OXOADLR: 2 Oxoadipatelipoamde 2 oxidoreductase decarboxylating and acceptor succinylating | H+ + 2 Oxoadipate + Lipoamide -> CO2 + S-Glutaryldihydrolipoamide | cytosol | 1.2.4.2 | odhB | -
GLCOASYNT: Glutaryl CoAdihydrolipoamide S succinyltransferase | Coenzyme A + S-Glutaryldihydrolipoamide -> Dihydrolipoamide + Glutaryl-CoA | cytosol | 2.3.1.61 | LLO_RS02045 | -

Genes: amaB, sucD, LLO_RS02045, LLO_RS03300, odhB, LLO_RS00530, LLO_RS09210, LLO_RS15865